Amphetamine addiction - Pipistrellus kuhlii (Kuhl's pipistrelle)
KEGG pathway pkl05031
Organism: Pipistrellus kuhlii (Kuhl's pipistrelle) (Eukaryotes > Animals > Mammals > Chiroptera)
The steps and any description are KEGG's general ones. This genome's genes are matched to them by orthology.
Class: Human Diseases > Substance dependence

[Interactions and regulation (reference wiring, genes placed by orthology)]
  Dopamine activates DRD1.
  Amfetamine (INN) inhibits MAOA/MAOB.
  PRKCA/PRKCB/PRKCG activates SLC6A3.
  SLC6A3 binds STX1A.
  L-Glutamate activates GRIN1 group (GRIN1, GRIN2A, GRIN2B, GRIN2C, GRIN2D, GRIN3A, GRIN3B) and GRIA1 group (GRIA1, GRIA2, GRIA3, GRIA4).
  Calcium cation binds CALM3 group (CALM3, CALM1, CALM2, CALML4, CALML5, 118718374 [CALM], 118731877 [CALM]).
  CALM3 group activates CAMK2A group (CAMK2A, CAMK2B, CAMK2G, CAMK2D, CAMK4).
  CAMK2A group activates CREB1 group (CREB1, ATF2, ATF4, CREB3L1, CREB3L2, CREB3, CREB3L4, CREB3L3, CREB5, ATF6B).
  CREB1 group induces expression of PDYN, ARC and FOS.
  Amfetamine (INN) activates TH.
  Amfetamine (INN) activates CAMK2B group (CAMK2A, CAMK2B, CAMK2G, CAMK2D).
  CAMK2B group activates SLC6A3.
  DRD1 activates 118708733 [GNAS]/118708738 [GNAS].
  118708733 [GNAS]/118708738 [GNAS] activates ADCY5.
  ADCY5 activates 3',5'-Cyclic AMP.
  3',5'-Cyclic AMP activates PRKACB/PRKACA.
  PRKACB/PRKACA activates GRIA1 group, GRIN1 group and CACNA1C/CACNA1D by phosphorylation.
  PPP1R1B inhibits PPP1CA group (PPP1CA, PPP1CB, PPP1CC, 118716639 [PPP1C]).
  PPP1CA group inhibits CREB1 group by dephosphorylation.
  CALM3 group activates PPP3CA group (PPP3CA, PPP3CB, PPP3CC, PPP3R2, PPP3R1).
  CREB1 group induces expression of FOSB.
  FOSB binds JUN, SIRT1 and HDAC2/HDAC1.
  FOSB represses expression of FOS.
  SIRT1 represses expression of FOS.
  HDAC2/HDAC1 represses expression of FOS.

[Genes]
  MAOA (118731732): amine oxidase [flavin-containing] A [K00274; EC 1.4.3.4]
  MAOB (118731742): amine oxidase [flavin-containing] B isoform X1 [K00274; EC 1.4.3.4]
  TH (118713980): tyrosine 3-monooxygenase [K00501; EC 1.14.16.2]
  DDC (118727763): aromatic-L-amino-acid decarboxylase [K01593; EC 4.1.1.28, 4.1.1.105]
  CALM3 (118706794): calmodulin-3 [K02183]
  CALM1 (118713873): calmodulin-1 isoform X1 [K02183]
  CALM2 (118717332): calmodulin-2 [K02183]
  118718374: calmodulin-1-like [K02183]
  CALML4 (118719006): calmodulin-like protein 4 isoform X1 [K02183]
  118731877: calmodulin-like protein 3 [K02183]
  CALML5 (118731882): calmodulin-like protein 5 [K02183]
  PRKCA (118726595): protein kinase C alpha type isoform X1 [K02677; EC 2.7.11.13]
  DRD1 (118711514): dopamine receptor D1 [K04144]
  PRKACB (118722881): cAMP-dependent protein kinase catalytic subunit beta isoform X1 [K04345; EC 2.7.11.11]
  PRKACA (118731187): cAMP-dependent protein kinase catalytic subunit alpha isoform X1 [K04345; EC 2.7.11.11]
  PPP3CA (118703492): serine/threonine-protein phosphatase 2B catalytic subunit alpha isoform isoform X1 [K04348; EC 3.1.3.16]
  PPP3CB (118718862): serine/threonine-protein phosphatase 2B catalytic subunit beta isoform isoform X1 [K04348; EC 3.1.3.16]
  PPP3CC (118726178): serine/threonine-protein phosphatase 2B catalytic subunit gamma isoform isoform X1 [K04348; EC 3.1.3.16]
  ATF4 (118728295): cyclic AMP-dependent transcription factor ATF-4 [K04374]
  FOS (118715156): proto-oncogene c-Fos [K04379]
  JUN (118722794): transcription factor AP-1 [K04448]
  ATF2 (118709956): cyclic AMP-dependent transcription factor ATF-2 isoform X1 [K04450]
  CAMK2A (118711092): calcium\/calmodulin-dependent protein kinase type II subunit alpha isoform X1 [K04515; EC 2.7.11.17]
  CAMK2B (118717988): calcium\/calmodulin-dependent protein kinase type II subunit beta isoform X1 [K04515; EC 2.7.11.17]
  CAMK2G (118718859): calcium\/calmodulin-dependent protein kinase type II subunit gamma isoform X1 [K04515; EC 2.7.11.17]
  CAMK2D (118725898): calcium\/calmodulin-dependent protein kinase type II subunit delta isoform X1 [K04515; EC 2.7.11.17]
  STX1A (118703814): syntaxin 1A [K04560]
  118708733: guanine nucleotide-binding protein G(s) subunit alpha [K04632]
  118708738: guanine nucleotide-binding protein G(s) subunit alpha [K04632]
  CACNA1C (118730029): voltage-dependent L-type calcium channel subunit alpha-1C [K04850]
  CACNA1D (118715119): voltage-dependent L-type calcium channel subunit alpha-1D isoform X1 [K04851]
  SLC6A3 (118703499): solute carrier family 6 (neurotransmitter transporter, dopamine) member 3 [K05036]
  GRIA1 (118710869): glutamate receptor 1 [K05197]
  GRIA2 (118711189): glutamate receptor 2 [K05198]
  GRIA3 (118722055): glutamate receptor 3 isoform X1 [K05199]
  GRIA4 (118712660): glutamate receptor 4 [K05200]
  GRIN1 (118707009): glutamate receptor ionotropic, NMDA 1 [K05208]
  GRIN2A (118703437): glutamate receptor ionotropic, NMDA 2A [K05209]
  GRIN2B (118729903): glutamate receptor ionotropic, NMDA 2B [K05210]
  GRIN2C (118704601): glutamate receptor ionotropic, NMDA 2C [K05211]
  GRIN2D (118715972): glutamate receptor ionotropic, NMDA 2D [K05212]
  GRIN3A (118716238): glutamate receptor ionotropic, NMDA 3A [K05213]
  GRIN3B (118711746): glutamate receptor ionotropic, NMDA 3B [K05214]
  CAMK4 (118702878): calcium\/calmodulin-dependent protein kinase type IV [K05869; EC 2.7.11.17]
  CREB1 (118708958): cyclic AMP-responsive element-binding protein 1 isoform X1 [K05870]
  HDAC2 (118705602): histone deacetylase 2 isoform X1 [K06067; EC 3.5.1.98]
  HDAC1 (118723755): histone deacetylase 1 isoform X1 [K06067; EC 3.5.1.98]
  PPP3R2 (118716246): calcineurin subunit B type 2 [K06268]
  PPP3R1 (118717456): calcineurin subunit B type 1 isoform X1 [K06268]
  PPP1CA (118706953): serine/threonine-protein phosphatase PP1-alpha catalytic subunit [K06269; EC 3.1.3.16]
  118716639: serine/threonine-protein phosphatase PP1-gamma catalytic subunit A-like [K06269; EC 3.1.3.16]
  PPP1CB (118717159): serine/threonine-protein phosphatase PP1-beta catalytic subunit [K06269; EC 3.1.3.16]
  PPP1CC (118725464): serine/threonine-protein phosphatase PP1-gamma catalytic subunit isoform X1 [K06269; EC 3.1.3.16]
  ADCY5 (118722731): adenylate cyclase type 5 [K08045; EC 4.6.1.1]
  SLC18A2 (118719524): MFS transporter, DHA1 family, solute carrier family 18 (vesicular amine transporter), member A1/2 [K08155]
  SLC18A1 (118726092): MFS transporter, DHA1 family, solute carrier family 18 (vesicular amine transporter), member A1/2 [K08155]
  FOSB (118706836): protein fosB [K09029]
  CREB5 (118727782): cyclic AMP-responsive element-binding protein 5 isoform X1 [K09047]
  CREB3L1 (118712920): cyclic AMP-responsive element-binding protein 3-like protein 1 isoform X1 [K09048]
  CREB3L2 (118713461): cyclic AMP-responsive element-binding protein 3-like protein 2 isoform X1 [K09048]
  CREB3 (118716330): cyclic AMP-responsive element-binding protein 3 [K09048]
  CREB3L4 (118721119): cyclic AMP-responsive element-binding protein 3-like protein 4 isoform X1 [K09048]
  CREB3L3 (118731352): cyclic AMP-responsive element-binding protein 3-like protein 3 isoform X1 [K09048]
  ATF6B (118705726): LOW QUALITY PROTEIN: cyclic AMP-dependent transcription factor ATF-6 beta [K09049]
  SIRT1 (118719190): NAD-dependent protein deacetylase sirtuin-1 isoform X1 [K11411; EC 2.3.1.286]
  PPP1R1B (118702177): protein phosphatase 1 regulatory subunit 1B [K15494]
  PDYN (118708350): proenkephalin B (prodynorphin) [K15840]
  ARC (118718627): activity-regulated cytoskeleton-associated protein [K15867]
  PRKCB (118731558): protein kinase C beta type isoform X1 [K19662; EC 2.7.11.13]
  PRKCG (118719731): protein kinase C gamma type [K19663; EC 2.7.11.13]
